Phytohormone action > auxin
Cucumis sativus L., MapMan bin assignment (PLAZA 5.0)

Identifier: 11.2
Parent bin: Phytohormone action
Child terms with annotated genes: Phytohormone action > auxin > biosynthesis (14); Phytohormone action > auxin > perception and signal transduction (39); Phytohormone action > auxin > conjugation and degradation (7); Phytohormone action > auxin > transport (19)

Phytohormone action > auxin > biosynthesis (14):
CsaV3_1G001250, CsaV3_1G008730, CsaV3_1G024190, CsaV3_1G039020, CsaV3_1G039030, CsaV3_2G018260, CsaV3_2G031080, CsaV3_2G031710, CsaV3_3G011490, CsaV3_3G017920, CsaV3_3G028570, CsaV3_6G007230, CsaV3_6G035540, CsaV3_7G028260

Phytohormone action > auxin > perception and signal transduction (39):
CsaV3_1G021860, CsaV3_1G026650, CsaV3_1G030930, CsaV3_1G045520, CsaV3_2G001050, CsaV3_2G003060, CsaV3_2G004120, CsaV3_2G004130, CsaV3_2G006820, CsaV3_2G008380, CsaV3_2G009030, CsaV3_2G012400, CsaV3_2G013210, CsaV3_2G013230, CsaV3_2G013720, CsaV3_2G030510, CsaV3_2G032150, CsaV3_3G011620, CsaV3_3G012650, CsaV3_3G012660, CsaV3_3G023550, CsaV3_3G026270, CsaV3_3G026280, CsaV3_3G027660, CsaV3_3G028380,
CsaV3_3G046370, CsaV3_3G047830, CsaV3_3G047850, CsaV3_3G048460, CsaV3_4G001850, CsaV3_5G004700, CsaV3_5G034610, CsaV3_6G044680, CsaV3_6G049730, CsaV3_7G027600, CsaV3_7G027610, CsaV3_7G028700, CsaV3_7G032960, CsaV3_7G033480

Phytohormone action > auxin > conjugation and degradation (7):
CsaV3_3G023380 CsaV3_3G018080 CsaV3_6G043720 CsaV3_7G020980 CsaV3_3G005590 CsaV3_6G043710 CsaV3_5G039290

Phytohormone action > auxin > transport (19):
- CsaV3_1G004350
- CsaV3_2G009700
- CsaV3_4G037660
- CsaV3_3G000160
- CsaV3_1G036980
- CsaV3_3G041710
- CsaV3_1G007160
- CsaV3_1G032010
- CsaV3_5G038720
- CsaV3_5G013380
- CsaV3_5G037960
- CsaV3_4G029470
- CsaV3_3G000190
- CsaV3_2G002730
- CsaV3_3G000170
- CsaV3_2G009610
- CsaV3_5G028620
- CsaV3_4G027450
- CsaV3_5G028500
